Organism: Setaria italica
Source: MapMan bin assignment (PLAZA 5.0)

Genes assigned to this bin (2):
- Seita.5G160100
- Seita.7G268600

MapMan bin: Protein modification > cysteine disulfide formation > endoplasmic reticulum > protein disulfide isomerase (PDI-S)
Identifier: 18.12.1.6
Parent bin: Protein modification > cysteine disulfide formation > endoplasmic reticulum
